# Degradation of flavonoids - Segniliparus rotundus
KEGG pathway srt00946
Organism: Segniliparus rotundus (Prokaryotes > Bacteria > Actinomycetota > Segniliparus)
Derived from the reference map by orthology, which does not show that the pathway is active here.
Class: Metabolism > Biosynthesis of other secondary metabolites

## Reactions
  Daidzin => Daidzein. Daidzin + H2O <=> Daidzein + beta-D-Glucose (R13051, EC 3.2.1.21). Catalysed by beta-glucosidase: Srot_2981.
  Genistin => Genistein. Genistin + H2O <=> Genistein + beta-D-Glucose (R13052, EC 3.2.1.21). Catalysed by beta-glucosidase: Srot_2981.
  Isoquercitrin => Quercetin. Isoquercitrin + H2O <=> Quercetin + beta-D-Glucose (R13065, EC 3.2.1.21). Catalysed by beta-glucosidase: Srot_2981.
  Naringenin 7-O-beta-D-glucoside => Naringenin. Naringenin 7-O-beta-D-glucoside + H2O <=> Naringenin + beta-D-Glucose (R13081, EC 3.2.1.21). Catalysed by beta-glucosidase: Srot_2981.
